Organism: Malus domestica
Source: MapMan bin assignment (PLAZA 5.0)

Genes assigned to this bin (2):
- MD07G1053000
- MD02G1266700

MapMan bin: Cytoskeleton organisation > nuclear dynamics > nuclear movement > SUN-WIP cytoskeleton-nucleoskeleton-linker complex > inner nuclear envelope component Cter-SUN
Identifier: 20.4.2.1.1
Parent bin: Cytoskeleton organisation > nuclear dynamics > nuclear movement > SUN-WIP cytoskeleton-nucleoskeleton-linker complex
